Pathway: Mycolic acid biosynthesis - Corynebacterium suedekumii
KEGG pathway csue00074
Organism: Corynebacterium suedekumii (Prokaryotes > Bacteria > Actinomycetota > Corynebacterium)
The steps and any description are KEGG's general ones. This genome's genes are matched to them by orthology.
Only part of this genome's gene assignments is listed here.
Class: Metabolism > Lipid metabolism

[Reactions]
* Acetyl-CoA => Malonyl-CoA. ATP + Acetyl-CoA + HCO3- <=> ADP + Orthophosphate + Malonyl-CoA (R00742, EC 6.4.1.2). Catalysed by acetyl-CoA/propionyl-CoA/long-chain acyl-CoA carboxylase, biotin carboxylase, biotin carboxyl carrier protein: QP029_06675.
* Very-long-chain acyl-CoA => Very-long-chain alpha-carboxyacyl-CoA. ATP + Very-long-chain acyl-CoA + HCO3- <=> ADP + Orthophosphate + Very-long-chain alpha-carboxyacyl-CoA (R13256, EC 6.4.1.-). Catalysed by acetyl-CoA/propionyl-CoA/long-chain acyl-CoA carboxylase, biotin carboxylase, biotin carboxyl carrier protein: QP029_06675; propionyl-CoA/long-chain acyl-CoA carboxylase carboxyl transferase subunit: QP029_06715.
* Meromycolic acid => Meromycoloyl-[acp Pks13]. ATP + Meromycolic acid + Acyl-carrier protein <=> AMP + Diphosphate + Meromycoloyl-[acp Pks13] (R13274, EC 6.2.1.-). Catalysed by fatty acyl-AMP ligase FadD32: QP029_03185.
* Trehalose mycolic-beta-ketoester => Trehalose monomycolate. Trehalose monomycolate + NADP+ <=> Trehalose mycolic-beta-ketoester + NADPH + H+ (R13276). Catalysed by mycolic acid reductase: cmrA (QP029_00770).
* Apo-[acyl-carrier protein] => Acyl-carrier protein. CoA + Apo-[acyl-carrier protein] <=> Adenosine 3',5'-bisphosphate + Acyl-carrier protein (R01625, EC 2.7.8.7). Catalysed by enterobactin synthetase component D / holo-[acyl-carrier protein] synthase: QP029_12330.

[Other genes on the map]
* pks13 (QP029_03180): polyketide synthase 13 [K12437]

[Modules complete in this genome]
* Mycolic acid biosynthesis, meromycolic acid + alpha-carboxyacyl-CoA + trehalose => TMM => TDM/mAGP/GMM (M00887)
